Organism: Homo sapiens
Evidence: text mining, prediction, high-throughput screens or automatic expansion of pathway diagrams; not curated as such by hand

Text-mined or predicted regulation:
ESRRA (Steroid hormone receptor ERR1) induces transcription of [this gene product] [GEREDB; PMID 18794372]
NRF1 (Nuclear respiratory factor 1) induces transcription of [this gene product] [GEREDB; PMID 18794372]
SP1 (Transcription factor Sp1) induces transcription of [this gene product] [ExTRI; PMID 18033804]
SP3 (Transcription factor Sp3) induces transcription of [this gene product] [ExTRI; PMID 18033804]
Transcription factors without a cited paper, each regulates transcription of [this gene product]: CEBPA [ARACNe-GTEx, PAZAR, DoRothEA confidence D]; CTCF, EGR1, ESR1, FOS, GATA2 [PAZAR, DoRothEA confidence D]

Target: CIDEA
Identifier: O60543
Protein name: Lipid transferase CIDEA